DNA replication in Simkania negevensis Z

Class: Genetic information processing. Proteins placed by automatic annotation (unreviewed entries).

Member: ribonucleoside-diphosphate reductase (EC 1.17.4.1). Genes: nrdA (SNE_A16560, F8L9J6), nrdB (SNE_A16570, F8L9J7)
  a 2'-deoxyribonucleoside 5'-diphosphate + [thioredoxin]-disulfide + H2O = a ribonucleoside 5'-diphosphate + [thioredoxin]-dithiol [RHEA:23252]
